A KEGG organism pathway
Organism: Pandoraea pnomenusa RB38 (Prokaryotes > Bacteria > Betaproteobacteria > Pandoraea)
Projected from a reference pathway through KEGG orthologs, so not all of it need apply to this organism.

## Reactions
Adipyl-CoA => 5-Carboxy-2-pentenoyl-CoA. Adipyl-CoA + FAD <=> 5-Carboxy-2-pentenoyl-CoA + FADH2 (R06943, EC 1.3.99.-). Catalysed by acyl-CoA dehydrogenase: DA70_22585.
5-Carboxy-2-pentenoyl-CoA => (3S)-3-Hydroxyadipyl-CoA. 5-Carboxy-2-pentenoyl-CoA + H2O <=> (3S)-3-Hydroxyadipyl-CoA (R06942, EC 4.2.1.17). Catalysed by enoyl-CoA hydratase: DA70_18870.

This pathway is Caprolactam degradation - Pandoraea pnomenusa RB38.
KEGG pathway ppno00930
Class: Metabolism > Xenobiotics biodegradation and metabolism
